# Pyrimidine metabolism - Pseudonocardia dioxanivorans
KEGG pathway pdx00240
Organism: Pseudonocardia dioxanivorans (Prokaryotes > Bacteria > Actinomycetota > Pseudonocardia)
Derived from the reference map by orthology, which does not show that the pathway is active here.
Class: Metabolism > Nucleotide metabolism

[Pyrimidine deoxyribonucleotide biosynthesis, UDP => dTTP (module M00938, complete in this genome)]
(1) UDP => dUDP. dUDP + Thioredoxin disulfide + H2O <=> Thioredoxin + UDP (R02018, EC 1.17.4.1). Catalysed by ribonucleoside-diphosphate reductase alpha chain: Psed_2125; ribonucleoside-diphosphate reductase beta chain: Psed_5452.
(2) dUDP <=> dUTP. ATP + dUDP <=> ADP + dUTP (R02331, EC 2.7.4.6). Catalysed by nucleoside-diphosphate kinase: Psed_1977.
(3) dUTP => dUMP. dUTP + H2O <=> dUMP + Diphosphate (R02100, EC 3.6.1.23). Catalysed by dUTP diphosphatase: Psed_3057.
(4) dUMP => dTMP. 5,10-Methylenetetrahydrofolate + dUMP + NADPH + H+ <=> Tetrahydrofolate + dTMP + NADP+ (R06613, EC 2.1.1.148). Catalysed by thymidylate synthase (FAD): Psed_4654.
(5) dTMP => dTDP. ATP + dTMP <=> ADP + dTDP (R02094, EC 2.7.4.9). Catalysed by dTMP kinase: Psed_5185.
(6) dTDP <=> dTTP. ATP + dTDP <=> ADP + dTTP (R02093, EC 2.7.4.6). Catalysed by nucleoside-diphosphate kinase: Psed_1977.

[Pyrimidine ribonucleotide biosynthesis, UMP => UDP/UTP,CDP/CTP (module M00052, complete in this genome)]
(1) UMP <=> UDP. ATP + UMP <=> ADP + UDP (R00158, EC 2.7.4.22). Catalysed by uridylate kinase: Psed_4727.
(2) UDP <=> UTP. ATP + UDP <=> ADP + UTP (R00156, EC 2.7.4.6). Catalysed by nucleoside-diphosphate kinase: Psed_1977.
(3) UTP => CTP. ATP + UTP + Ammonia <=> ADP + Orthophosphate + CTP (R00571, EC 6.3.4.2). Catalysed by CTP synthase: Psed_3815. Alternatively: ATP + UTP + L-Glutamine + H2O <=> ADP + Orthophosphate + CTP + L-Glutamate (R00573, EC 6.3.4.2). Catalysed by CTP synthase: Psed_3815.
(4) CTP <=> CDP. ATP + CDP <=> ADP + CTP (R00570, EC 2.7.4.6). Catalysed by nucleoside-diphosphate kinase: Psed_1977.

[Deoxyribonucleotide biosynthesis, ADP/GDP/CDP/UDP => dATP/dGTP/dCTP/dUTP (module M00053, complete in this genome)]
(1) ADP => dADP. dADP + Thioredoxin disulfide + H2O <=> Thioredoxin + ADP (R02017, EC 1.17.4.1). Catalysed by ribonucleoside-diphosphate reductase alpha chain: Psed_2125; ribonucleoside-diphosphate reductase beta chain: Psed_5452.
(2) dADP => dATP. ATP + dADP <=> ADP + dATP (R01137, EC 2.7.4.6). Catalysed by nucleoside-diphosphate kinase: Psed_1977.
(3) New starting compound: GDP => dGDP. dGDP + Thioredoxin disulfide + H2O <=> GDP + Thioredoxin (R02019, EC 1.17.4.1). Catalysed by ribonucleoside-diphosphate reductase alpha chain: Psed_2125; ribonucleoside-diphosphate reductase beta chain: Psed_5452.
(4) dGDP => dGTP. ATP + dGDP <=> ADP + dGTP (R01857, EC 2.7.4.6). Catalysed by nucleoside-diphosphate kinase: Psed_1977.
(5) New starting compound: CDP => dCDP. dCDP + Thioredoxin disulfide + H2O <=> Thioredoxin + CDP (R02024, EC 1.17.4.1). Catalysed by ribonucleoside-diphosphate reductase alpha chain: Psed_2125; ribonucleoside-diphosphate reductase beta chain: Psed_5452.
(6) dCDP <=> dCTP. ATP + dCDP <=> ADP + dCTP (R02326, EC 2.7.4.6). Catalysed by nucleoside-diphosphate kinase: Psed_1977.
(7) New starting compound: UDP => dUDP. Reaction R02018 (Psed_2125, Psed_5452), as in step 1 of module M00938.
(8) dUDP <=> dUTP. Reaction R02331 (Psed_1977), as in step 2 of module M00938.

[De novo pyrimidine biosynthesis, glutamine (+ PRPP) => UMP (module M00051, partly present)]
(1) L-Glutamine => Carbamoyl phosphate. 2 ATP + L-Glutamine + HCO3- + H2O <=> 2 ADP + Orthophosphate + L-Glutamate + Carbamoyl phosphate (R00575, EC 6.3.5.5). Catalysed by carbamoyl-phosphate synthase large subunit: Psed_3524; carbamoyl-phosphate synthase small subunit: Psed_3525.
(2) Carbamoyl phosphate => N-Carbamoyl-L-aspartate. Carbamoyl phosphate + L-Aspartate <=> Orthophosphate + N-Carbamoyl-L-aspartate (R01397, EC 2.1.3.2). Catalysed by aspartate carbamoyltransferase catalytic subunit: Psed_3527.
(3) N-Carbamoyl-L-aspartate <=> (S)-Dihydroorotate. (S)-Dihydroorotate + H2O <=> N-Carbamoyl-L-aspartate (R01993, EC 3.5.2.3). Catalysed by dihydroorotase: Psed_3526.
(4) (S)-Dihydroorotate <=> Orotate. (S)-Dihydroorotate + Quinone <=> Orotate + Hydroquinone (R01868, EC 1.3.5.2). Catalysed by dihydroorotate dehydrogenase: Psed_0538.
(5) Orotate + 5-Phospho-alpha-D-ribose 1-diphosphate <=> Orotidine 5'-phosphate. Orotidine 5'-phosphate + Diphosphate <=> Orotate + 5-Phospho-alpha-D-ribose 1-diphosphate (R01870, EC 2.4.2.10). Catalysed by orotate phosphoribosyltransferase: Psed_6540.
(6) Orotidine 5'-phosphate => UMP. Orotidine 5'-phosphate <=> UMP + CO2 (R00965, EC 4.1.1.23). Catalysed by orotidine-5'-phosphate decarboxylase: Psed_3523.

[Further reactions]
* 5,6-Dihydrouracil <=> 3-Ureidopropionate. 5,6-Dihydrouracil + H2O <=> 3-Ureidopropionate (R02269, EC 3.5.2.2). Catalysed by dihydropyrimidinase: Psed_4154, Psed_4164, Psed_3025, Psed_0686, Psed_3030.
* (R)-5,6-Dihydrothymine <=> (R)-3-Ureidoisobutyrate. (R)-5,6-Dihydrothymine + H2O <=> (R)-3-Ureidoisobutyrate (R03055, EC 3.5.2.2). Catalysed by dihydropyrimidinase: Psed_4154, Psed_4164, Psed_3025, Psed_0686, Psed_3030.
* Uracil => (Z)-3-Ureidoacrylate peracid. Uracil + Reduced FMN + Oxygen <=> (Z)-3-Ureidoacrylate peracid + FMN (R09936, EC 1.14.99.46). Catalysed by pyrimidine oxygenase: Psed_6202, Psed_6730.
* (Z)-3-Ureidoacrylate peracid => (Z)-3-Peroxyaminoacrylate. (Z)-3-Ureidoacrylate peracid + H2O <=> (Z)-3-Peroxyaminoacrylate + Carbamate (R09947, EC 3.5.1.110). Catalysed by ureidoacrylate peracid hydrolase: Psed_2449.
* 3-Oxopropanoate => 3-Hydroxypropanoate. 3-Hydroxypropanoate + NADP+ <=> 3-Oxopropanoate + NADPH + H+ (R09289, EC 1.1.1.-). Catalysed by 3-hydroxypropanoate dehydrogenase: Psed_3177.
* Uracil => UMP. UMP + Diphosphate <=> Uracil + 5-Phospho-alpha-D-ribose 1-diphosphate (R00966, EC 2.4.2.9). Catalysed by uracil phosphoribosyltransferase: Psed_5291; pyrimidine operon attenuation protein / uracil phosphoribosyltransferase: Psed_3528.
* UMP => Uridine. UMP + H2O <=> Uridine + Orthophosphate (R00963, EC 3.1.3.5). Catalysed by 5'/3'-nucleotidase: Psed_6152.
* Uracil <=> Pseudouridine 5'-phosphate. Uracil + D-Ribose 5-phosphate <=> Pseudouridine 5'-phosphate + H2O (R01055, EC 4.2.1.70). Catalysed by pseudouridylate synthase: Psed_2987.
* dUMP => dUDP. ATP + dUMP <=> ADP + dUDP (R02098, EC 2.7.4.9). Catalysed by dTMP kinase: Psed_5185.
* dUMP => Deoxyuridine. dUMP + H2O <=> Deoxyuridine + Orthophosphate (R02102, EC 3.1.3.5). Catalysed by 5'/3'-nucleotidase: Psed_6152.
* dTMP => Thymidine. dTMP + H2O <=> Thymidine + Orthophosphate (R01569, EC 3.1.3.5). Catalysed by 5'/3'-nucleotidase: Psed_6152.
* dTTP => dTMP. dTTP + H2O <=> dTMP + Diphosphate (R11323, EC 3.6.1.-). Catalysed by nucleoside triphosphate pyrophosphatase: Psed_5263.
* Ureidoacrylate => Aminoacrylate + Carbamate. Ureidoacrylate + H2O <=> Aminoacrylate + Carbamate (R09980, EC 3.5.1.110). Catalysed by ureidoacrylate peracid hydrolase: Psed_2449.
* UTP => UMP. UTP + H2O <=> UMP + Diphosphate (R00662, EC 3.6.1.-). Catalysed by nucleoside triphosphate pyrophosphatase: Psed_5263.
* CTP => CMP. CTP + H2O <=> CMP + Diphosphate (R00515, EC 3.6.1.-). Catalysed by nucleoside triphosphate pyrophosphatase: Psed_5263.
* Cytosine => Uracil. Cytosine + H2O <=> Uracil + Ammonia (R00974, EC 3.5.4.1). Catalysed by cytosine/creatinine deaminase: Psed_5383.
* CMP => Cytidine. CMP + H2O <=> Cytidine + Orthophosphate (R00511, EC 3.1.3.5). Catalysed by 5'/3'-nucleotidase: Psed_6152.
* CMP <=> CDP. ATP + CMP <=> ADP + CDP (R00512, EC 2.7.4.25). Catalysed by CMP/dCMP kinase: Psed_3805.
* dCMP => Deoxycytidine. dCMP + H2O <=> Deoxycytidine + Orthophosphate (R01664, EC 3.1.3.5). Catalysed by 5'/3'-nucleotidase: Psed_6152.
* dCMP <=> dCDP. ATP + dCMP <=> ADP + dCDP (R01665, EC 2.7.4.25). Catalysed by CMP/dCMP kinase: Psed_3805.
* 2'-Deoxy-5-hydroxymethylcytidine-5'-diphosphate => 2'-Deoxy-5-hydroxymethylcytidine-5'-triphosphate. 2'-Deoxy-5-hydroxymethylcytidine-5'-diphosphate + ATP <=> 2'-Deoxy-5-hydroxymethylcytidine-5'-triphosphate + ADP (R00139, EC 2.7.4.6). Catalysed by nucleoside-diphosphate kinase: Psed_1977.
* dCTP => dUTP. dCTP + H2O <=> dUTP + Ammonia (R02325, EC 3.5.4.13). Catalysed by dCTP deaminase: Psed_6571.
* 5-Methylcytosine => Thymine. 5-Methylcytosine + H2O <=> Thymine + Ammonia (R01411, EC 3.5.4.1). Catalysed by cytosine/creatinine deaminase: Psed_5383.
* 3'-UMP => Uridine. 3'-UMP + H2O <=> Uridine + Orthophosphate (R01877, EC 3.1.3.6). Catalysed by 5'/3'-nucleotidase: Psed_6152.
* 3'-CMP => Cytidine. 3'-CMP + H2O <=> Cytidine + Orthophosphate (R02370, EC 3.1.3.6). Catalysed by 5'/3'-nucleotidase: Psed_6152.

[Modules complete in this genome]
* Pyrimidine ribonucleotide biosynthesis, UMP => UDP/UTP,CDP/CTP (M00052)
* Deoxyribonucleotide biosynthesis, ADP/GDP/CDP/UDP => dATP/dGTP/dCTP/dUTP (M00053)
* Pyrimidine deoxyribonucleotide biosynthesis, UDP => dTTP (M00938)
